Organism: Cebus imitator. Proteins placed by automatic annotation (unreviewed entries).

Member: purine-nucleoside phosphorylase (EC 2.4.2.1). Genes: PNP (A0A2K5QZQ9)
  inosine + phosphate = alpha-D-ribose 1-phosphate + hypoxanthine [RHEA:27646]
  guanosine + phosphate = alpha-D-ribose 1-phosphate + guanine [RHEA:13233]
  2'-deoxyinosine + phosphate = 2-deoxy-alpha-D-ribose 1-phosphate + hypoxanthine [RHEA:27750]
  2'-deoxyguanosine + phosphate = 2-deoxy-alpha-D-ribose 1-phosphate + guanine [RHEA:27738]

Pathway: purine nucleoside salvage (purine metabolism) in Cebus imitator.
